Pathway: Polyketide sugar unit biosynthesis - Streptococcus ferus
KEGG pathway sfer00523
Organism: Streptococcus ferus (Prokaryotes > Bacteria > Bacilli > Streptococcus)
Genes are placed on KEGG's reference pathway by orthology. The organism may not use every step.
Class: Metabolism > Metabolism of terpenoids and polyketides

[dTDP-L-Rha biosynthesis, Glc-1P => dTDP-L-Rha (module M00793, complete in this genome)]
1) D-Glucose 1-phosphate => dTDP-glucose. dTTP + D-Glucose 1-phosphate <=> Diphosphate + dTDP-glucose (R02328, EC 2.7.7.24). Catalysed by glucose-1-phosphate thymidylyltransferase: rmlA (NCTC12278_00716).
2) dTDP-glucose => dTDP-4-oxo-6-deoxy-D-glucose. dTDP-glucose <=> dTDP-4-oxo-6-deoxy-D-glucose + H2O (R06513, EC 4.2.1.46). Catalysed by dTDP-glucose 4,6-dehydratase: rmlB (NCTC12278_00719).
3) dTDP-4-oxo-6-deoxy-D-glucose <=> dTDP-4-dehydro-beta-L-rhamnose (R06514, EC 5.1.3.13). Catalysed by dTDP-4-dehydrorhamnose 3,5-epimerase: cps19fO (NCTC12278_00717).
4) dTDP-4-dehydro-beta-L-rhamnose => dTDP-L-rhamnose. dTDP-L-rhamnose + NADP+ <=> dTDP-4-dehydro-beta-L-rhamnose + NADPH + H+ (R02777, EC 1.1.1.133). Catalysed by dTDP-4-dehydrorhamnose reductase: strL (NCTC12278_01159).

[Modules complete in this genome]
  dTDP-L-Rha biosynthesis, Glc-1P => dTDP-L-Rha (M00793)
